Path2Models BMID000000141088: Selenocompound metabolism
Organism: Caenorhabditis briggsae
11 reactions and 11 genes.
The model assigns no subsystems; reactions are grouped by the KEGG pathway of their KEGG reaction, so a group may be only a fragment of its pathway. Arrows are two-way because the pipeline did not curate directions.

1. Hydrogen selenide:NADP+ oxidoreductase (MNXR15372_i), EC 1.8.1.2, 1.8.1.9
   2 H(+) + 3 H2O + 3 NADP(+) + hydrogen selenide ⇌ 5 H(+) + selenous acid + 3 NADPH  (intracellular)
   Genes: CBG05747

2. ATP:selenide, water phosphotransferase (MNXR4805_i), EC 2.7.9.3
   H2O + ATP + hydrogen selenide ⇌ H(+) + selenophosphate + AMP + phosphate  (intracellular)
   Genes: CBG01759

3. selenophosphate:O-phospho-L-seryl-tRNA(Sec) selenium transferase (MNXR60697_i), EC 2.9.1.2
   selenophosphate + H2O + O-Phosphoseryl-tRNA(Sec) ⇌ 2 phosphate + L-selenocysteinyl-tRNA(Sec)  (intracellular)
   Genes: CBG09712

4. L-methionine:methylselenopyruvate aminotransferase (MNXR61129_i), EC 2.6.1.-
   Se-methyl-L-selenocysteine zwitterion + 4-methylthio-2-oxobutanoate ⇌ Methylselenopyruvate + L-methionine zwitterion  (intracellular)
   Genes: CBG07704 or CBG10259

5. L-selenocysteine selenide-lyase (L-alanine-forming) (MNXR57189_i), EC 4.4.1.16
   H(+) + L-alanine zwitterion + an oxidized electron acceptor + hydrogen selenide ⇌ AH2 + L-selenocysteine zwitterion  (intracellular)
   Genes: CBG02613

6. ATP:selenate adenylyltransferase (MNXR55908_i), EC 2.7.7.4
   2 H(+) + selenic acid + ATP ⇌ 2 H(+) + diphosphate(3-) + adenosine 5'-phosphoselenate  (intracellular)
   Genes: CBG03405

7. Selenomethionine:tRNAMet ligase (AMP-forming) (MNXR59708_i), EC 6.1.1.10
   diphosphate(3-) + AMP + Sem-tRNA(Met) ⇌ L-selenomethionine + ATP + tRNA(Met)  (intracellular)
   Genes: CBG06108 or CBG19784

8. Selenomethionine methanethiol-lyase (deaminating) (MNXR59707_i), EC 4.4.1.1, 4.4.1.11
   NH4(+) + 2-oxobutanoate + methylselenol ⇌ L-selenomethionine + H2O  (intracellular)
   Genes: CBG24746

9. 5-methyltetrahydropteroyltri-L-glutamate:L-selenohomocysteine Se-methyltransferase (MNXR61122_i), EC 2.1.1.13, 2.1.1.14
   5 H(+) + L-selenomethionine + tetrahydropteroyltri-L-glutamate(4-) ⇌ 5 H(+) + selenohomocysteine + 5-methyltetrahydropteroyltri-L-glutamate(4-)  (intracellular)
   Genes: CBG20636

10. Se-methyl-L-selenocysteine methaneselenol-lyase (deaminating; pyruvate-forming) (MNXR61123_i), EC 4.4.1.16
   H2O + Se-methyl-L-selenocysteine zwitterion ⇌ NH4(+) + pyruvate + methylselenol  (intracellular)
   Genes: CBG02613

11. methaneselenol:NADP+ oxidoreductase (MNXR61128_i), EC 1.8.1.9
   2 H2O + 2 NADP(+) + methylselenol ⇌ 2 H(+) + Methylselenic acid + 2 NADPH  (intracellular)
   Genes: CBG05747